Organism: Aquimonas voraii. Proteins placed by automatic annotation (unreviewed entries).

Sub-pathway: 2-amino-4-hydroxy-6-hydroxymethyl-7,8-dihydropteridine diphosphate from 7,8-dihydroneopterin triphosphate
Step 3 of 4: dihydroneopterin aldolase (EC 4.1.2.25); 7,8-dihydroneopterin epimerase (EC 5.1.99.8). Genes: SAMN04488509_10263 (A0A1G6TXI3)
  7,8-dihydroneopterin = 6-hydroxymethyl-7,8-dihydropterin + glycolaldehyde [RHEA:10540]
  7,8-dihydroneopterin = 7,8-dihydromonapterin [RHEA:45328]

Sub-pathway: 7,8-dihydrofolate from 2-amino-4-hydroxy-6-hydroxymethyl-7,8-dihydropteridine diphosphate and 4-aminobenzoate
Step 1 of 2: dihydropteroate synthase (EC 2.5.1.15). Genes: SAMN04488509_102381 (A0A1G6UKE0)
  (7,8-dihydropterin-6-yl)methyl diphosphate + 4-aminobenzoate = 7,8-dihydropteroate + diphosphate [RHEA:19949]
Step 2 of 2: tetrahydrofolate synthase (EC 6.3.2.17); dihydrofolate synthase (EC 6.3.2.12). Genes: SAMN04488509_10964 (A0A1G6YB25)
  (6S)-5,6,7,8-tetrahydrofolyl-(gamma-L-Glu)(n) + L-glutamate + ATP = (6S)-5,6,7,8-tetrahydrofolyl-(gamma-L-Glu)(n+1) + ADP + phosphate + H(+) [RHEA:10580]
  7,8-dihydropteroate + L-glutamate + ATP = 7,8-dihydrofolate + ADP + phosphate + H(+) [RHEA:23584]
  (6R)-5,10-methylenetetrahydrofolyl-(gamma-L-Glu)(n) + L-glutamate + ATP = (6R)-5,10-methylenetetrahydrofolyl-(gamma-L-Glu)(n+1) + ADP + phosphate + H(+) [RHEA:51912]
  10-formyltetrahydrofolyl-(gamma-L-Glu)(n) + L-glutamate + ATP = 10-formyltetrahydrofolyl-(gamma-L-Glu)(n+1) + ADP + phosphate + H(+) [RHEA:51904]

Sub-pathway: 5,6,7,8-tetrahydrofolate from 7,8-dihydrofolate
Step 1 of 1: dihydrofolate reductase (EC 1.5.1.3). Genes: SAMN04488509_101391 (A0A1G6SC15)
  (6S)-5,6,7,8-tetrahydrofolate + NADP(+) = 7,8-dihydrofolate + NADPH + H(+) [RHEA:15009]

Not placed at a step:
Other members. Genes: SAMN04488509_10264 (A0A1G6TXY3), SAMN04488509_10716 (A0A1G6XJ92)

Pathway: tetrahydrofolate biosynthesis (cofactor biosynthesis) in Aquimonas voraii.
